1,4-dihydroxy-2-naphthoate biosynthesis in Amycolatopsis thailandensis

Class: Quinol/quinone metabolism. Proteins placed by automatic annotation (unreviewed entries).

Sub-pathway: 1,4-dihydroxy-2-naphthoate from chorismate
Step 2 of 7: 2-succinyl-5-enolpyruvyl-6-hydroxy-3-cyclohexene-1-carboxylic-acid synthase (EC 2.2.1.9). Genes: menD (CFP71_39655, A0A229RDT5)
  isochorismate + 2-oxoglutarate + H(+) = 5-enolpyruvoyl-6-hydroxy-2-succinyl-cyclohex-3-ene-1-carboxylate + CO2 [RHEA:25593]
Step 4 of 7: o-succinylbenzoate synthase (EC 4.2.1.113). Genes: menC (CFP71_37560, A0A229RH07)
  (1R,6R)-6-hydroxy-2-succinyl-cyclohexa-2,4-diene-1-carboxylate = 2-succinylbenzoate + H2O [RHEA:10196]
Step 6 of 7: 1,4-dihydroxy-2-naphthoyl-CoA synthase (EC 4.1.3.36). Genes: menB (CFP71_39650, A0A229REB4)
  2-succinylbenzoyl-CoA + H(+) = 1,4-dihydroxy-2-naphthoyl-CoA + H2O [RHEA:26562]

Not placed at a step:
Other members. Genes: menC (CFP71_23135, A0A229S1B2)
